MapMan bin: Cell division > cell cycle organisation > sister chromatid separation > spindle assembly checkpoint machinery > checkpoint protein (BUB3)
Species: Solanum lycopersicum
Database: MapMan bin assignment (MapMan store resource 539)
Identifier: 13.2.5.5.2
Parent bin: Cell division > cell cycle organisation > sister chromatid separation > spindle assembly checkpoint machinery

Genes assigned to this bin (1):
- LOC101266983 (mitotic checkpoint protein BUB3.1)
